Organism: Beta vulgaris subsp. vulgaris
Source: MapMan bin assignment (MapMan store resource 534)

Genes assigned to this bin (1):
- bv6_128220_hjig

MapMan bin: Cell wall organisation > hemicellulose > arabinogalactan > modification > beta-1,3-galactosidase (GH43)
Identifier: 21.2.5.2.1
Parent bin: Cell wall organisation > hemicellulose > arabinogalactan > modification
